Fatty acid biosynthesis in Dorea longicatena

Class: Lipid metabolism. Proteins placed by automatic annotation (unreviewed entries).

Member: beta-ketoacyl-[acyl-carrier-protein] synthase III (EC 2.3.1.180); branched-chain beta-ketoacyl-[acyl-carrier-protein] synthase (EC 2.3.1.300). Genes: fabH (DW265_12215, A0A3E5GFG9)
  malonyl-[ACP] + acetyl-CoA + H(+) = 3-oxobutanoyl-[ACP] + CO2 + CoA [RHEA:12080]
  2-methylpropanoyl-CoA + malonyl-[ACP] + H(+) = 4-methyl-3-oxopentanoyl-[ACP] + CO2 + CoA [RHEA:42268]
  3-methylbutanoyl-CoA + malonyl-[ACP] + H(+) = 5-methyl-3-oxohexanoyl-[ACP] + CO2 + CoA [RHEA:42272]
  (2S)-2-methylbutanoyl-CoA + malonyl-[ACP] + H(+) = (4S)-4-methyl-3-oxohexanoyl-[ACP] + CO2 + CoA [RHEA:42276]
Member: 3-oxoacyl-[acyl-carrier-protein] reductase (EC 1.1.1.100). Genes: fabG (DW265_12235, A0A173XKF5)
  a (3R)-hydroxyacyl-[ACP] + NADP(+) = a 3-oxoacyl-[ACP] + NADPH + H(+) [RHEA:17397]
Member: beta-ketoacyl-[acyl-carrier-protein] synthase I (EC 2.3.1.41); beta-ketoacyl-[acyl-carrier-protein] synthase II (EC 2.3.1.179). Genes: fabF (DW265_12240, A0A414SRI7)
  a fatty acyl-[ACP] + malonyl-[ACP] + H(+) = a 3-oxoacyl-[ACP] + holo-[ACP] + CO2 [RHEA:22836]
  (9Z)-hexadecenoyl-[ACP] + malonyl-[ACP] + H(+) = 3-oxo-(11Z)-octadecenoyl-[ACP] + holo-[ACP] + CO2 [RHEA:55040]
Other members. Genes: acpP (DW265_12220, A0A173WZC4), acpP (DW265_00015, A0A174TKP1), accB (DW265_12245, A0A414S0P8)
